AGORA2 Salmonella bongori serovar 66 z41 str SA19983605: Tetrahydrobiopterin metabolism
Organism: Salmonella bongori serovar 66 z41 str SA19983605
3 reactions and 2 genes.

1. 6, 7-Dihydropteridine Reductase (DHPR), EC 1.5.1.34
   6,7-dihydrobiopterin + H+ + NADH -> NAD+ + 5,6,7,8-tetrahydrobiopterin  (cytosol)
   Genes: LFZ56_RS15810

2. GTP Cyclohydrolase I (GTPCI), EC 3.5.4.16
   GTP + H2O -> 7,8-dihydroneopterin 3-triphosphate(4-) + Formate + H+  (cytosol)
   Genes: LFZ56_RS07675

3. NADPH:6, 7-Dihydropteridine Oxidoreductase Ec:1.5.1.34 (r0398)
   6,7-dihydrobiopterin + H+ + NADPH -> NADP+ + 5,6,7,8-tetrahydrobiopterin  (cytosol)
   Genes: LFZ56_RS15810